A KEGG organism pathway
Organism: Marnyiella aurantia (Prokaryotes > Bacteria > Bacteroidota > Marnyiella)
Projected from a reference pathway through KEGG orthologs, so not all of it need apply to this organism.
Only part of this genome's gene assignments is listed here.

## Genes
* mnmA (H1R16_07360): tRNA-uridine 2-sulfurtransferase [K00566; EC 2.8.1.13]

Name of this pathway: Sulfur relay system - Marnyiella aurantia
KEGG pathway cbau04122
Class: Genetic Information Processing > Folding, sorting and degradation
